1,6-anhydro-N-acetylmuramate degradation in Acinetobacter celticus

Class: Amino-sugar metabolism. Proteins placed by automatic annotation (unreviewed entries).

Member: anhydro-N-acetylmuramic acid kinase (EC 2.7.1.170). Genes: anmK (BBP83_14585, A0A1C3CZJ1)
  1,6-anhydro-N-acetyl-beta-muramate + ATP + H2O = N-acetyl-D-muramate 6-phosphate + ADP + H(+) [RHEA:24952]
